MapMan bin: Protein homeostasis > ubiquitin-proteasome system > ubiquitin-fold protein conjugation > ubiquitin conjugation (ubiquitylation) > ubiquitin-ligase E3 activities > RING-domain E3 ligase activities > RING-H2-class ligase activities > ubiquitin protein ligase (RIE1)
Species: Miscanthus sinensis
Database: MapMan bin assignment (PLAZA 5.0)
Identifier: 19.2.2.1.4.3.3.7
Parent bin: Protein homeostasis > ubiquitin-proteasome system > ubiquitin-fold protein conjugation > ubiquitin conjugation (ubiquitylation) > ubiquitin-ligase E3 activities > RING-domain E3 ligase activities > RING-H2-class ligase activities

Genes assigned to this bin (16):
- Misin03G109700
- Misin03G141500
- Misin04G122400
- Misin04G162100
- Misin05G061600
- Misin06G038200
- Misin07G440700
- Misin07G490700
- Misin07G518900
- Misin08G238000
- Misin08G281100
- Misin08G325300
- Misin11G195500
- Misin12G189100
- Misin16G066200
- Misin17G080100
